MapMan bin: Coenzyme metabolism > FMN/FAD biosynthesis > FMN hydrolase
Species: Oryza alta
Database: MapMan bin assignment (PLAZA 5.0)
Identifier: 7.10.10
Parent bin: Coenzyme metabolism > FMN/FAD biosynthesis

Genes assigned to this bin (1):
- GWHGAZTO063510
